MapMan bin: Carbohydrate metabolism > ribose metabolism
Species: Utricularia gibba
Database: MapMan bin assignment (PLAZA 5.0)
Identifier: 3.8
Parent bin: Carbohydrate metabolism
Child terms with annotated genes: Carbohydrate metabolism > ribose metabolism > ribokinase (1)

Carbohydrate metabolism > ribose metabolism > ribokinase (1):
unitig_37.g12553
